A KEGG organism pathway
Organism: Caulobacter flavus (Prokaryotes > Bacteria > Alphaproteobacteria > Caulobacter)
Projected from a reference pathway through KEGG orthologs, so not all of it need apply to this organism.

## Reactions
* di-trans,poly-cis-Undecaprenyl diphosphate => di-trans,poly-cis-Undecaprenyl phosphate. di-trans,poly-cis-Undecaprenyl diphosphate + H2O <=> di-trans,poly-cis-Undecaprenyl phosphate + Orthophosphate (R05627, EC 3.6.1.27). Catalysed by undecaprenyl-diphosphatase: C1707_06685.

The pathway described above: Teichoic acid biosynthesis - Caulobacter flavus
KEGG pathway cfh00552
Class: Metabolism > Glycan biosynthesis and metabolism

Teichoic acids (TAs) are a class of cell surface glycopolymers found in the cell wall of Gram-positive bacteria. They are anionic polymers consisting of glycerol phosphate (GroP) or ribitol phosphate (RboP) repeat units linked by phosphodiester bonds. There are two types of teichoic acids: wall teichoic acid (WTA), which is attached to peptidoglycan by a disaccharide linkage unit, and lipoteichoic acid (LTA), which is attached to the plasma membrane by the Glc-DAG anchor. The repat units of both WTA and LTA may further be modified by glycosyl residues and/or D-alanine esters, generating structural variations.
